NAD(+) biosynthesis in Ferrimonas balearica DSM 9799

Class: Cofactor biosynthesis. Proteins placed by automatic annotation (unreviewed entries).

Sub-pathway: deamido-NAD(+) from nicotinate D-ribonucleotide
Step 1 of 1: nicotinate-nucleotide adenylyltransferase (EC 2.7.7.18). Genes: nadD (Fbal_0822, E1SSX5)
  nicotinate beta-D-ribonucleotide + ATP + H(+) = deamido-NAD(+) + diphosphate [RHEA:22860]

Sub-pathway: NAD(+) from deamido-NAD(+) (L-Gln route)
Step 1 of 1: NAD(+) synthase (glutamine-hydrolyzing) (EC 6.3.5.1). Genes: nadE (Fbal_0794, E1SSG3)
  deamido-NAD(+) + L-glutamine + ATP + H2O = L-glutamate + AMP + diphosphate + NAD(+) + H(+) [RHEA:24384]

Sub-pathway: iminoaspartate from L-aspartate (oxidase route)
Step 1 of 1: L-aspartate oxidase (EC 1.4.3.16). Genes: Fbal_0723 (E1SRW5)
  L-aspartate + O2 = iminosuccinate + H2O2 [RHEA:25876]

Sub-pathway: quinolinate from iminoaspartate
Step 1 of 1: quinolinate synthase (EC 2.5.1.72). Genes: nadA (Fbal_2339, E1SM23)
  iminosuccinate + dihydroxyacetone phosphate = quinolinate + phosphate + 2 H2O + H(+) [RHEA:25888]

Not placed at a step:
Other members. Genes: Fbal_0365 (E1SN80)
